Regulon: Tp4g20410 targets
Species: Thellungiella parvula
Database: PlantRegMap
Method: promoter motif matches that lie in conserved elements or pass the FunTFBS conservation filter

Targets with a functional binding site (FunTFBS) (14):
Tp5g14610 Tp7g15700 Tp5g05540 Tp7g29350 Tp7g29360 Tp6g08470 Tp3g06260 Tp3g21420 Tp7g24510 Tp3g21410 Tp2g12160 Tp3g17810 Tp1g36740 Tp6g18740

Targets with a motif in a conserved element (66):
Tp1g03980, Tp1g04880, Tp1g10870, Tp1g12550, Tp1g12620, Tp1g13440, Tp1g14150, Tp1g17980, Tp1g22550, Tp1g26370, Tp1g35510, Tp2g00010, Tp2g10970, Tp2g16720, Tp2g17230, Tp2g22850, Tp2g23150, Tp2g27110, Tp2g29110, Tp2g30600, Tp3g05510, Tp3g11760, Tp3g14150, Tp3g14160, Tp3g18250,
Tp3g18520, Tp3g22040, Tp4g00210, Tp4g01690, Tp4g08770, Tp4g10020, Tp4g12530, Tp4g15790, Tp4g27880, Tp4g27920, Tp5g03020, Tp5g10160, Tp5g12610, Tp5g12940, Tp5g14390, Tp5g14810, Tp5g21340, Tp5g23700, Tp5g25370, Tp5g26650, Tp5g28830, Tp5g32910, Tp6g00330, Tp6g09710, Tp6g15120,
Tp6g24120, Tp6g24300, Tp6g26070, Tp6g33720, Tp6g34430, Tp6g38950, Tp6g39280, Tp7g15970, Tp7g17310, Tp7g17890, Tp7g20490, Tp7g22540, Tp7g29570, Tp7g34850, Tp7g36790, Tp7g37570
